Nitrogen metabolism in Helianthus annuus

Class: Energy metabolism. Proteins placed by automatic annotation (unreviewed entries).

Member: glutamate synthase (NADH) (EC 1.4.1.14). Genes: GLT1 (HannXRQ_Chr15g0493171, A0A251SCH7), GLSN (HannXRQ_Chr09g0253001, A0A251TVE9)
  2 L-glutamate + NAD(+) = L-glutamine + 2-oxoglutarate + NADH + H(+) [RHEA:13753]
Other members. Genes: GLU1 (HannXRQ_Chr03g0061571, A0A251V3J4)
